glutathione biosynthesis

Organism: Capsella grandiflora
Source: CgrandifloraCyc enzyme list, placed on PMN pathways by enzyme name (computationally predicted pathway/genome database)

Steps:
1. L-glutamate + L-cysteine + ATP => γ-L-glutamyl-L-cysteine + ADP + phosphate + H+ (EC 6.3.2.2; GLUTCYSLIG-RXN)
   no enzyme is linked to this step in the database
2. glycine + γ-L-glutamyl-L-cysteine + ATP => glutathione + ADP + phosphate + H+ (EC 6.3.2.3; GLUTATHIONE-SYN-RXN)
   enzyme: glutathione synthetase, encoded by Cagra.7234s0006

Genes (1): Cagra.7234s0006

Identifier: GLUTATHIONESYN-PWY
Pathway class: Reductant Biosynthesis
Part of: γ-glutamyl cycle
Evidence in the reference record: experimental

Summary (from the reference record of this pathway):
General background: The tripeptide thiol glutathione (GSH; L-γ-glutamyl-L-cysteinylglycine) is ubiquitous in the vast majority of organisms. It is considered the most abundant low-molecular weight plant thiol reaching concentrations up to 2-3 mM in the cytoplasm [PMID 11489184]. In plants glutathione is linked to many processes, particularly to such involved in protection against a variety of environmental stresses [PMID 1530873]. Glutathione is an antioxidant that counteracts reactive oxygen species thus reducing oxidative stress. It is recognized as a major player in detoxifying xenobiotics [PMID 16665956] by forming less reactive or storage conjugates catalyzed by GHS S-transferases [PMID 15012285]. Glutathione has also been reported to detoxify air pollutants such as ozone and sulfur dioxide [PMID 16668420]. GHS is discussed as important storage form of reduced sulfur regulating inter-organ sulfur allocation and its biosynthesis seems to be coupled with the sulfate assimilation pathway (see sulfate reduction II (assimilatory)) [PMID 12481075]. Moreover, glutathione appears to act as signaling compound and its homeostasis is crucial for various pathways involved in cellular defense and sulfur metabolism [PMID 11997376]. Another main function of glutathione is to dispose supra-optimal concentrations of heavy metals such as cadmium that might affect enzyme functions and metabolic networks in plants. As a precursor for phytochelatin, the principal metal-binding agent in plants, glutathione is considered a vital component for the detoxification of heavy metals [PMID 16594069] [PMID 11402187]. About the pathway: The biosynthesis of glutathione is universally catalyzed in all organisms by two enzymes, glutamate-cysteine ligase [PMID 7937837] [PMID 15180996] regarded as the rate-limiting step of the pathway [PMID 1112810] and glutathione synthetase [PMID 8612643] [PMID 8914526] [PMID 15302873]. Those two steps comprise the conversion of L- glutamate, L-cysteine, glycine and 2 ATP to glutathione. The regulation of the plant enzymes is unlike those reported from other eucaryotes. For the glutamate-cysteine ligase a conformational change has been observed as means to modify enzyme activities in response to redox conditions. That differs from mammalian enzymes that regulate activity through a regulatory subunit of the enzyme [PMID 15180996].
